Organism: Eucalyptus grandis
Source: MapMan bin assignment (MapMan 3, Phytozome 201)

Genes assigned to this bin (1):
- LOC104442344 (probable ribosomal protein S11, mitochondrial)

MapMan bin: protein > synthesis > ribosomal protein > prokaryotic > mitochondrion > 30S subunit > S11
Identifier: 29.2.1.1.2.1.11
Parent bin: protein > synthesis > ribosomal protein > prokaryotic > mitochondrion > 30S subunit
